L-serine biosynthesis in Pandoraea communis

Class: Amino-acid biosynthesis. Proteins placed by automatic annotation (unreviewed entries).

Sub-pathway: L-serine from 3-phospho-D-glycerate
Step 2 of 3: phosphoserine transaminase (EC 2.6.1.52). Genes: serC (PCO31111_04660, A0A5E4YMJ5)
  O-phospho-L-serine + 2-oxoglutarate = 3-phosphooxypyruvate + L-glutamate [RHEA:14329]
  4-(phosphooxy)-L-threonine + 2-oxoglutarate = (R)-3-hydroxy-2-oxo-4-phosphooxybutanoate + L-glutamate [RHEA:16573]
Step 3 of 3: phosphoserine phosphatase (EC 3.1.3.3). Genes: PCO31111_00808 (A0A5E4SH96)
  O-phospho-D-serine + H2O = D-serine + phosphate [RHEA:24873]
  O-phospho-L-serine + H2O = L-serine + phosphate [RHEA:21208]
